Organism: Histidinibacterium aquaticum. Proteins placed by automatic annotation (unreviewed entries).

Sub-pathway: L-alanine and anthranilate from L-kynurenine
Step 1 of 1: kynureninase (EC 3.7.1.3). Genes: kynU (F3S47_10230, A0A5J5GJG9)
  L-kynurenine + H2O = anthranilate + L-alanine + H(+) [RHEA:16813]
  3-hydroxy-L-kynurenine + H2O = 3-hydroxyanthranilate + L-alanine + H(+) [RHEA:25143]

Pathway: L-kynurenine degradation (amino-acid degradation) in Histidinibacterium aquaticum.
